Organism: Eragrostis tef
Source: PlantRegMap (part 4 of 5)
Method: promoter scan with the factor's binding motif, no further support

Genes with the motif in their promoter, continued:
maker-scaffold2261-snap-gene-1.54, maker-scaffold5243-snap-gene-0.22, maker-scaffold6396-augustus-gene-0.4, maker-scaffold973-snap-gene-0.33, augustus_masked-scaffold2045-abinit-gene-1.1, augustus_masked-scaffold6669-abinit-gene-0.1, snap_masked-scaffold3482-abinit-gene-0.12, maker-scaffold5492-snap-gene-0.40, maker-scaffold2975-snap-gene-3.40, maker-scaffold1915-augustus-gene-1.41, maker-scaffold1028-augustus-gene-0.34, maker-scaffold1334-augustus-gene-0.44, maker-scaffold1783-snap-gene-0.24, maker-scaffold135-augustus-gene-0.21, maker-scaffold1064-augustus-gene-2.32, maker-scaffold13666-snap-gene-0.52, maker-scaffold2389-snap-gene-0.34, maker-scaffold4011-snap-gene-0.43, maker-scaffold3722-augustus-gene-0.30, augustus_masked-scaffold1400-abinit-gene-0.12, maker-scaffold633-augustus-gene-0.29, maker-scaffold416-augustus-gene-3.28, maker-scaffold8420-snap-gene-0.48, maker-scaffold10781-augustus-gene-0.11, maker-scaffold2806-augustus-gene-0.41,
maker-scaffold1028-augustus-gene-0.38, snap_masked-scaffold10721-abinit-gene-0.12, maker-scaffold2981-snap-gene-0.41, maker-scaffold6398-augustus-gene-0.30, snap_masked-scaffold3706-abinit-gene-0.26, maker-scaffold8783-augustus-gene-0.10, maker-scaffold2029-augustus-gene-0.26, maker-scaffold1898-augustus-gene-0.40, maker-scaffold2274-augustus-gene-0.30, maker-scaffold630-snap-gene-0.36, maker-scaffold610-augustus-gene-2.52, maker-scaffold1068-snap-gene-1.37, augustus_masked-scaffold2267-abinit-gene-1.0, maker-scaffold5330-augustus-gene-0.7, snap_masked-scaffold2140-abinit-gene-0.10, maker-scaffold836-snap-gene-1.14, maker-scaffold806-snap-gene-2.36, maker-scaffold2695-snap-gene-0.39, snap_masked-scaffold7260-abinit-gene-0.14, snap_masked-scaffold10416-abinit-gene-0.16, maker-scaffold3958-augustus-gene-1.32, maker-scaffold1899-augustus-gene-0.38, maker-scaffold7471-augustus-gene-0.16, augustus_masked-scaffold1774-abinit-gene-0.11, maker-scaffold346-augustus-gene-2.32,
maker-scaffold5193-augustus-gene-1.16, maker-scaffold553-augustus-gene-5.27, maker-scaffold12689-augustus-gene-0.3, augustus_masked-scaffold4033-abinit-gene-1.1, maker-scaffold6777-augustus-gene-0.40, maker-scaffold4117-snap-gene-1.47, maker-scaffold12-augustus-gene-0.48, maker-scaffold1303-snap-gene-0.45, maker-scaffold553-snap-gene-5.28, maker-scaffold1772-snap-gene-0.41, maker-scaffold839-augustus-gene-1.37, augustus_masked-scaffold7819-abinit-gene-0.4, snap_masked-scaffold5680-abinit-gene-0.3, snap_masked-scaffold4747-abinit-gene-0.7, augustus_masked-scaffold3866-abinit-gene-1.1, maker-scaffold7405-augustus-gene-0.10, maker-scaffold3865-augustus-gene-0.26, maker-scaffold4675-snap-gene-0.20, maker-scaffold4270-snap-gene-1.23, maker-scaffold1687-snap-gene-2.17, maker-scaffold4299-augustus-gene-0.7, maker-scaffold8561-snap-gene-0.20, maker-scaffold1073-augustus-gene-1.38, maker-scaffold12302-snap-gene-0.23, maker-scaffold457-snap-gene-0.34,
maker-scaffold6847-augustus-gene-0.40, maker-scaffold1314-snap-gene-3.53, maker-scaffold7713-augustus-gene-0.24, snap_masked-scaffold187-abinit-gene-0.14, maker-scaffold190-snap-gene-0.51, maker-scaffold1300-augustus-gene-2.42, maker-scaffold10186-snap-gene-0.20, maker-scaffold7115-snap-gene-0.18, maker-scaffold3495-snap-gene-0.43, maker-scaffold2397-augustus-gene-1.33, maker-scaffold4661-augustus-gene-1.14, maker-scaffold3992-snap-gene-0.45, snap_masked-scaffold9268-abinit-gene-0.23, maker-scaffold1518-augustus-gene-0.27, maker-scaffold15919-augustus-gene-0.17, augustus_masked-scaffold2256-abinit-gene-0.0, maker-scaffold1496-augustus-gene-1.16, maker-scaffold456-augustus-gene-1.45, maker-scaffold770-snap-gene-0.54, maker-scaffold7596-augustus-gene-0.20, maker-scaffold2950-snap-gene-0.37, maker-scaffold5056-snap-gene-0.21, snap_masked-scaffold4056-abinit-gene-1.23, maker-scaffold7541-snap-gene-0.19, maker-scaffold11985-snap-gene-0.15,
maker-scaffold2580-snap-gene-0.36, augustus_masked-scaffold1326-abinit-gene-0.2, maker-scaffold1782-snap-gene-0.33, maker-scaffold2840-snap-gene-0.39, maker-scaffold2834-snap-gene-1.25, augustus_masked-scaffold3223-abinit-gene-0.11, maker-scaffold2966-snap-gene-0.37, maker-scaffold11534-augustus-gene-0.5, augustus_masked-scaffold921-abinit-gene-1.0, maker-scaffold1372-augustus-gene-1.38, maker-scaffold1215-augustus-gene-0.42, maker-scaffold72-augustus-gene-0.20, maker-scaffold6988-snap-gene-0.43, maker-scaffold5505-augustus-gene-0.24, maker-scaffold373-snap-gene-0.33, maker-scaffold2437-snap-gene-0.23, maker-scaffold315-augustus-gene-0.32, maker-scaffold5164-snap-gene-0.67, maker-scaffold2227-snap-gene-0.46, maker-scaffold4892-augustus-gene-0.40, maker-scaffold3626-augustus-gene-0.40, maker-scaffold10230-snap-gene-0.8, snap_masked-scaffold4892-abinit-gene-0.24, augustus_masked-scaffold3330-abinit-gene-0.8, maker-scaffold1631-augustus-gene-0.13,
maker-scaffold5917-augustus-gene-0.8, snap_masked-scaffold3496-abinit-gene-0.24, maker-scaffold4116-snap-gene-0.37, maker-scaffold97-augustus-gene-0.19, maker-scaffold2018-augustus-gene-1.30, maker-scaffold6137-snap-gene-0.32, maker-scaffold9872-snap-gene-0.36, maker-scaffold4823-snap-gene-0.48, augustus_masked-scaffold9376-abinit-gene-0.3, maker-scaffold3130-augustus-gene-0.25, maker-scaffold8780-snap-gene-0.27, augustus_masked-scaffold485-abinit-gene-0.3, maker-scaffold2602-snap-gene-0.48, maker-scaffold1527-augustus-gene-0.17, maker-scaffold1733-snap-gene-1.25, maker-scaffold1028-augustus-gene-1.24, maker-scaffold4798-augustus-gene-2.51, maker-scaffold5489-snap-gene-0.32, maker-scaffold6192-augustus-gene-0.27, maker-scaffold3468-snap-gene-0.48, maker-scaffold4569-augustus-gene-1.18, maker-scaffold405-augustus-gene-0.25, augustus_masked-scaffold1053-abinit-gene-0.5, maker-scaffold605-augustus-gene-1.21, maker-scaffold4003-augustus-gene-0.22,
maker-scaffold2074-snap-gene-0.30, maker-scaffold4849-augustus-gene-1.20, maker-scaffold4141-snap-gene-0.17, snap_masked-scaffold10485-abinit-gene-0.6, maker-scaffold983-augustus-gene-0.34, maker-scaffold1022-snap-gene-2.14, maker-scaffold2018-augustus-gene-0.19, maker-C8550379-augustus-gene-0.2, maker-scaffold7545-augustus-gene-0.35, maker-scaffold3096-augustus-gene-1.51, maker-scaffold9388-snap-gene-0.24, snap_masked-scaffold8123-abinit-gene-0.24, maker-scaffold5089-augustus-gene-0.30, maker-scaffold5350-augustus-gene-0.43, snap_masked-scaffold6383-abinit-gene-1.25, maker-scaffold474-augustus-gene-1.28, maker-scaffold13942-augustus-gene-0.4, maker-scaffold4301-augustus-gene-0.35, maker-scaffold1892-augustus-gene-2.10, snap_masked-scaffold5486-abinit-gene-0.11, maker-scaffold722-augustus-gene-1.36, maker-scaffold638-snap-gene-2.30, maker-scaffold4607-augustus-gene-0.7, maker-scaffold5907-snap-gene-1.48, maker-scaffold4441-augustus-gene-1.26,
maker-scaffold18640-augustus-gene-0.2, maker-scaffold2585-snap-gene-0.46, maker-scaffold4896-snap-gene-0.28, maker-scaffold8313-augustus-gene-0.10, maker-scaffold9643-snap-gene-0.18, maker-scaffold5977-augustus-gene-0.26, maker-scaffold6216-snap-gene-1.14, maker-scaffold3685-augustus-gene-0.26, maker-scaffold111-snap-gene-0.32, maker-scaffold6285-augustus-gene-0.23, snap_masked-scaffold4944-abinit-gene-0.20, maker-scaffold5319-augustus-gene-0.30, maker-scaffold2390-augustus-gene-0.16, maker-scaffold4465-augustus-gene-0.28, maker-scaffold4842-snap-gene-0.42, maker-scaffold12628-snap-gene-0.21, maker-scaffold609-augustus-gene-1.11, augustus_masked-scaffold69-abinit-gene-0.8, maker-scaffold1510-augustus-gene-0.33, maker-scaffold1468-augustus-gene-1.32, maker-scaffold2640-snap-gene-0.52, maker-scaffold5373-snap-gene-1.44, maker-scaffold11301-snap-gene-0.10, maker-scaffold7613-snap-gene-0.49, maker-scaffold3698-snap-gene-0.22,
maker-scaffold10988-augustus-gene-0.10, augustus_masked-scaffold4868-abinit-gene-0.1, maker-scaffold6777-augustus-gene-0.45, maker-scaffold1232-augustus-gene-1.3, augustus_masked-scaffold11497-abinit-gene-0.2, snap_masked-scaffold6363-abinit-gene-0.21, maker-scaffold8332-augustus-gene-0.31, snap_masked-scaffold1607-abinit-gene-1.5, maker-scaffold2532-augustus-gene-0.31, maker-scaffold10414-augustus-gene-0.31, maker-scaffold8367-snap-gene-0.36, maker-scaffold7626-snap-gene-1.25, maker-scaffold5619-snap-gene-0.43, maker-scaffold653-augustus-gene-0.26, maker-scaffold7401-augustus-gene-0.37, maker-scaffold4321-augustus-gene-0.24, maker-scaffold2779-augustus-gene-0.47, maker-scaffold1820-snap-gene-1.42, maker-scaffold4500-augustus-gene-0.34, maker-scaffold4380-snap-gene-1.47, maker-scaffold1064-augustus-gene-0.31, snap_masked-scaffold2130-abinit-gene-1.19, snap_masked-scaffold2638-abinit-gene-0.12, maker-scaffold3283-snap-gene-0.49, maker-scaffold2922-snap-gene-2.58,
maker-scaffold1915-augustus-gene-2.15, maker-scaffold7426-augustus-gene-0.11, maker-scaffold628-snap-gene-1.57, maker-scaffold233-augustus-gene-0.26, snap_masked-scaffold1639-abinit-gene-0.13, maker-scaffold4431-snap-gene-3.47, maker-scaffold1462-augustus-gene-1.9, maker-scaffold3389-snap-gene-0.26, snap_masked-scaffold4168-abinit-gene-0.17, maker-scaffold592-augustus-gene-1.36, maker-scaffold2328-augustus-gene-0.20, maker-scaffold883-augustus-gene-4.50, maker-scaffold1298-snap-gene-0.24, augustus_masked-scaffold3229-abinit-gene-0.0, maker-scaffold4520-snap-gene-1.36, snap_masked-scaffold1388-abinit-gene-0.20, augustus_masked-scaffold13024-abinit-gene-0.1, maker-scaffold2814-snap-gene-1.38, augustus_masked-scaffold4524-abinit-gene-0.3, snap_masked-scaffold315-abinit-gene-1.14, maker-scaffold1502-augustus-gene-0.23, maker-scaffold451-augustus-gene-0.34, maker-scaffold1314-augustus-gene-1.29, maker-scaffold2810-augustus-gene-0.16, maker-scaffold11672-snap-gene-0.4,
maker-scaffold6556-augustus-gene-0.26, snap_masked-scaffold3521-abinit-gene-0.10, augustus_masked-scaffold2580-abinit-gene-0.4, maker-scaffold8420-augustus-gene-0.40, maker-scaffold1671-augustus-gene-0.18, maker-scaffold8018-snap-gene-0.42, maker-scaffold4106-augustus-gene-1.44, maker-scaffold3105-augustus-gene-0.10, maker-scaffold2506-snap-gene-0.35, maker-scaffold4992-augustus-gene-0.29, maker-scaffold5358-augustus-gene-0.25, maker-scaffold1919-snap-gene-0.42, snap_masked-scaffold404-abinit-gene-3.20, maker-scaffold7388-snap-gene-2.22, maker-scaffold5535-snap-gene-1.37, maker-scaffold2021-snap-gene-0.36, maker-scaffold7842-snap-gene-1.37, augustus_masked-scaffold8000-abinit-gene-0.6, maker-scaffold1293-snap-gene-0.45, maker-scaffold941-snap-gene-1.33, snap_masked-scaffold5002-abinit-gene-0.12, maker-scaffold242-augustus-gene-0.28, maker-scaffold4780-augustus-gene-0.15, maker-scaffold6382-augustus-gene-0.19, maker-scaffold2571-augustus-gene-0.31,
maker-scaffold2447-snap-gene-0.43, maker-scaffold1313-augustus-gene-1.36, maker-scaffold940-augustus-gene-0.37, maker-scaffold711-augustus-gene-0.33, augustus_masked-scaffold974-abinit-gene-2.0, maker-scaffold3227-snap-gene-0.39, maker-scaffold904-augustus-gene-0.39, maker-scaffold6073-augustus-gene-0.4, snap_masked-scaffold5477-abinit-gene-0.20, augustus_masked-scaffold7636-abinit-gene-0.0, maker-scaffold1297-snap-gene-1.37, maker-scaffold2404-snap-gene-1.51, maker-scaffold3280-snap-gene-0.41, maker-scaffold90-snap-gene-1.62, maker-scaffold2638-augustus-gene-0.29, maker-scaffold10440-augustus-gene-0.9, maker-scaffold4253-augustus-gene-0.36, snap_masked-scaffold8670-abinit-gene-0.4, maker-scaffold7338-snap-gene-0.40, maker-scaffold11114-snap-gene-0.60, maker-scaffold1372-augustus-gene-1.32, maker-scaffold4472-snap-gene-0.36, maker-scaffold6447-snap-gene-0.31, snap_masked-scaffold5322-abinit-gene-1.26, snap_masked-scaffold6512-abinit-gene-1.11,
maker-scaffold127-augustus-gene-0.17, maker-scaffold3494-augustus-gene-0.22, maker-scaffold7009-augustus-gene-2.27, maker-scaffold7313-snap-gene-0.32, maker-scaffold2588-snap-gene-0.25, maker-scaffold1522-snap-gene-0.30, maker-scaffold1135-augustus-gene-0.41, maker-scaffold9750-augustus-gene-0.42, maker-scaffold4510-snap-gene-0.11, maker-scaffold8810-snap-gene-1.12, maker-scaffold3946-augustus-gene-0.12, maker-scaffold3851-augustus-gene-1.50, maker-scaffold1383-snap-gene-1.12, augustus_masked-scaffold1407-abinit-gene-3.0, maker-scaffold2296-augustus-gene-0.34, maker-scaffold5159-snap-gene-0.37, maker-scaffold4305-augustus-gene-0.36, maker-scaffold7367-augustus-gene-0.7, maker-scaffold5530-augustus-gene-0.32, maker-scaffold4168-augustus-gene-0.34, maker-scaffold170-snap-gene-0.39, maker-scaffold867-snap-gene-2.25, augustus_masked-scaffold354-abinit-gene-0.4, maker-scaffold5331-augustus-gene-1.23, maker-scaffold88-augustus-gene-0.22,
maker-scaffold3392-snap-gene-0.62, augustus_masked-scaffold2179-abinit-gene-0.8, maker-scaffold4682-snap-gene-0.41, maker-scaffold9774-augustus-gene-0.19, maker-scaffold8669-augustus-gene-0.5, maker-scaffold3204-augustus-gene-1.27, snap_masked-scaffold8542-abinit-gene-0.6, maker-scaffold4482-augustus-gene-0.16, maker-scaffold6852-snap-gene-0.31, maker-scaffold4116-snap-gene-1.45, maker-scaffold1272-augustus-gene-1.34, maker-scaffold6812-augustus-gene-0.27, maker-scaffold444-snap-gene-0.45, maker-scaffold2130-augustus-gene-0.23, maker-scaffold433-augustus-gene-1.44, maker-scaffold4441-snap-gene-0.31, maker-scaffold441-snap-gene-2.43, snap_masked-scaffold1824-abinit-gene-0.27, maker-scaffold7018-augustus-gene-0.34, maker-scaffold8123-augustus-gene-0.36, maker-scaffold2530-augustus-gene-0.34, maker-scaffold2028-augustus-gene-2.25, maker-scaffold3067-snap-gene-0.30, maker-scaffold9168-augustus-gene-0.15, maker-scaffold1850-snap-gene-0.55,
maker-scaffold303-augustus-gene-0.14, maker-scaffold2067-augustus-gene-1.29, maker-scaffold5458-snap-gene-1.43, maker-scaffold3392-snap-gene-0.69, maker-scaffold51-augustus-gene-3.48, maker-scaffold105-snap-gene-2.64, maker-scaffold4431-snap-gene-1.42, maker-scaffold8859-snap-gene-0.31, maker-scaffold3692-snap-gene-0.57, snap_masked-scaffold2972-abinit-gene-1.23, maker-scaffold664-augustus-gene-1.34, snap_masked-scaffold9750-abinit-gene-0.33, maker-scaffold2112-snap-gene-2.32, maker-scaffold2583-augustus-gene-1.20, maker-scaffold5968-snap-gene-0.10, maker-scaffold2630-augustus-gene-0.8, maker-scaffold4335-augustus-gene-0.9, maker-scaffold5525-snap-gene-0.20, maker-scaffold3378-augustus-gene-0.31, maker-scaffold3102-snap-gene-1.44, augustus_masked-scaffold2236-abinit-gene-0.11, maker-scaffold1022-snap-gene-0.28, maker-scaffold5252-augustus-gene-1.34, maker-scaffold2832-augustus-gene-0.32, maker-scaffold7030-augustus-gene-0.35,
maker-scaffold2156-snap-gene-1.44, maker-scaffold6042-snap-gene-0.46, snap_masked-scaffold496-abinit-gene-0.13, augustus_masked-scaffold1903-abinit-gene-0.4, snap_masked-scaffold2403-abinit-gene-0.21, maker-scaffold1459-augustus-gene-0.41, maker-scaffold1579-augustus-gene-0.31, maker-scaffold1632-snap-gene-0.45, maker-scaffold5712-augustus-gene-2.33, snap_masked-scaffold3007-abinit-gene-1.24, maker-scaffold10514-augustus-gene-0.30, maker-scaffold15347-snap-gene-0.17, maker-scaffold1064-augustus-gene-0.35, snap_masked-scaffold11304-abinit-gene-0.5, maker-scaffold5831-augustus-gene-0.36, maker-scaffold149-augustus-gene-1.28, maker-scaffold462-augustus-gene-3.36, maker-scaffold5851-snap-gene-1.36, maker-scaffold4071-snap-gene-0.25, maker-scaffold17547-augustus-gene-0.20, maker-scaffold1508-snap-gene-1.48, maker-scaffold6153-augustus-gene-0.42, maker-scaffold2777-snap-gene-1.51, maker-scaffold879-snap-gene-0.25, maker-scaffold2029-snap-gene-0.28,
maker-scaffold4235-augustus-gene-0.32, maker-scaffold8087-snap-gene-0.30, maker-scaffold3286-snap-gene-0.37, maker-scaffold7496-augustus-gene-0.11, maker-scaffold1493-augustus-gene-1.28, maker-scaffold5298-augustus-gene-1.8, maker-scaffold822-snap-gene-0.36, maker-scaffold9879-augustus-gene-0.14, maker-scaffold6599-snap-gene-0.20, maker-scaffold5912-augustus-gene-0.42, maker-scaffold1540-snap-gene-0.36, maker-scaffold1104-snap-gene-0.47, maker-scaffold159-augustus-gene-0.27, maker-scaffold973-augustus-gene-2.24, augustus_masked-scaffold2046-abinit-gene-0.3, maker-scaffold1214-augustus-gene-1.19, maker-scaffold3392-snap-gene-0.67, maker-scaffold5056-augustus-gene-0.16, maker-scaffold558-augustus-gene-0.23, maker-scaffold6219-snap-gene-0.39, maker-scaffold3333-augustus-gene-0.41, snap_masked-scaffold2443-abinit-gene-3.35, maker-scaffold5550-snap-gene-1.42, maker-scaffold3285-augustus-gene-1.29, maker-scaffold1279-snap-gene-1.48,
maker-scaffold6048-augustus-gene-1.34, maker-scaffold416-snap-gene-1.29, augustus_masked-scaffold4340-abinit-gene-0.2, snap_masked-scaffold1628-abinit-gene-1.22, maker-scaffold2428-augustus-gene-1.25, maker-scaffold2640-augustus-gene-0.43, maker-scaffold907-snap-gene-0.36, maker-scaffold5977-snap-gene-0.28, maker-scaffold7657-augustus-gene-0.19, maker-scaffold3901-augustus-gene-0.27, maker-scaffold8089-augustus-gene-0.46, maker-scaffold2131-augustus-gene-0.18, maker-scaffold4747-augustus-gene-0.23, snap_masked-scaffold383-abinit-gene-0.11, maker-scaffold53-augustus-gene-0.28, maker-scaffold5160-snap-gene-0.51, snap_masked-scaffold4252-abinit-gene-1.14, augustus_masked-scaffold783-abinit-gene-2.3, maker-scaffold8018-augustus-gene-0.30, maker-scaffold933-augustus-gene-0.35, maker-scaffold6847-snap-gene-0.58, maker-scaffold3480-snap-gene-0.29, snap_masked-scaffold8615-abinit-gene-0.5, maker-scaffold2958-augustus-gene-2.30, maker-scaffold4224-augustus-gene-0.22,
augustus_masked-scaffold4989-abinit-gene-0.11, maker-scaffold1282-augustus-gene-1.33, maker-scaffold13803-augustus-gene-0.27, snap_masked-scaffold8964-abinit-gene-0.25, maker-scaffold1753-augustus-gene-1.23, maker-scaffold3907-snap-gene-0.36, maker-scaffold324-snap-gene-1.32, maker-scaffold4609-augustus-gene-0.42, augustus_masked-scaffold5283-abinit-gene-0.4, maker-scaffold364-augustus-gene-2.41, snap_masked-scaffold438-abinit-gene-0.11, maker-scaffold2088-augustus-gene-0.28, maker-scaffold5369-augustus-gene-0.38, maker-scaffold10340-augustus-gene-0.14, maker-scaffold10098-augustus-gene-0.1, maker-scaffold1825-snap-gene-0.30, maker-scaffold504-augustus-gene-1.26, maker-scaffold1142-augustus-gene-0.32, snap_masked-scaffold2055-abinit-gene-0.30, maker-scaffold883-augustus-gene-4.51, maker-scaffold9006-augustus-gene-0.24, maker-scaffold5871-augustus-gene-0.40, maker-scaffold13708-snap-gene-0.26, maker-scaffold1994-snap-gene-0.40, augustus_masked-scaffold7765-abinit-gene-0.12,
maker-scaffold1628-augustus-gene-1.59, maker-scaffold8000-augustus-gene-0.21, maker-scaffold4452-augustus-gene-0.27, maker-scaffold2483-augustus-gene-0.39, maker-scaffold21358-augustus-gene-0.6, maker-scaffold4314-snap-gene-2.40, maker-scaffold1341-augustus-gene-1.37, augustus_masked-scaffold1587-abinit-gene-0.7, maker-scaffold2638-augustus-gene-2.24, maker-scaffold8125-snap-gene-0.18, maker-scaffold743-snap-gene-0.44, augustus_masked-scaffold2262-abinit-gene-1.1, maker-scaffold528-augustus-gene-1.22, maker-scaffold2626-snap-gene-0.62, maker-scaffold809-augustus-gene-0.34, maker-scaffold683-augustus-gene-0.46, maker-scaffold789-snap-gene-1.28, maker-scaffold2085-augustus-gene-3.11, maker-scaffold5617-augustus-gene-0.44, augustus_masked-scaffold2163-abinit-gene-0.7, maker-scaffold8381-snap-gene-0.22, maker-scaffold5353-snap-gene-1.29, snap_masked-scaffold13898-abinit-gene-0.5, augustus_masked-scaffold1336-abinit-gene-1.3, maker-scaffold6256-augustus-gene-0.37,
maker-scaffold5926-augustus-gene-0.40, maker-scaffold1051-snap-gene-0.66, maker-scaffold2696-snap-gene-0.28, maker-scaffold973-snap-gene-1.25, augustus_masked-scaffold806-abinit-gene-1.8, maker-scaffold7069-augustus-gene-1.40, maker-scaffold3780-snap-gene-1.35, maker-scaffold900-augustus-gene-0.23, maker-scaffold3851-snap-gene-1.56, augustus_masked-scaffold416-abinit-gene-2.9, maker-scaffold2606-augustus-gene-0.27, maker-scaffold1636-augustus-gene-2.34, maker-scaffold7167-snap-gene-1.17, maker-scaffold5804-augustus-gene-0.48, maker-scaffold1751-snap-gene-1.26, maker-scaffold404-snap-gene-2.42, snap_masked-scaffold2894-abinit-gene-0.16, maker-scaffold1756-augustus-gene-0.44, maker-scaffold1891-augustus-gene-0.11, snap_masked-scaffold355-abinit-gene-0.25, maker-scaffold4691-snap-gene-0.41, maker-scaffold7562-snap-gene-0.39, maker-scaffold326-augustus-gene-1.47, maker-scaffold8800-augustus-gene-1.20, maker-scaffold7701-augustus-gene-0.11,
snap_masked-scaffold5018-abinit-gene-0.20, maker-scaffold2509-snap-gene-1.45, maker-scaffold13385-snap-gene-0.14, maker-scaffold3266-augustus-gene-0.36, maker-scaffold4974-snap-gene-0.34, maker-scaffold3400-augustus-gene-3.29, maker-scaffold461-snap-gene-2.34, snap_masked-scaffold5245-abinit-gene-0.13, maker-scaffold4122-snap-gene-1.42, augustus_masked-scaffold786-abinit-gene-0.12, maker-scaffold1808-augustus-gene-1.25, snap_masked-scaffold4610-abinit-gene-0.36, maker-scaffold5190-augustus-gene-0.31, augustus_masked-scaffold1156-abinit-gene-1.0, maker-scaffold13671-snap-gene-0.10, maker-scaffold1822-augustus-gene-0.28, augustus_masked-scaffold2112-abinit-gene-2.5, maker-scaffold2910-augustus-gene-0.30, maker-scaffold1341-snap-gene-1.47, maker-scaffold5445-augustus-gene-1.31, maker-scaffold3278-augustus-gene-0.6, maker-scaffold256-augustus-gene-1.27, maker-scaffold5423-augustus-gene-0.12, maker-scaffold365-snap-gene-0.34, maker-scaffold517-augustus-gene-0.16,
maker-scaffold2074-snap-gene-0.34, maker-scaffold4127-augustus-gene-0.9, maker-scaffold2546-augustus-gene-0.25, maker-scaffold501-augustus-gene-1.30, maker-scaffold7842-augustus-gene-2.39, snap_masked-scaffold6059-abinit-gene-0.12, maker-scaffold6999-augustus-gene-0.20, maker-scaffold5445-augustus-gene-0.28, snap_masked-scaffold7779-abinit-gene-0.6, maker-scaffold2500-augustus-gene-0.29, maker-scaffold645-augustus-gene-0.31, maker-scaffold2890-augustus-gene-0.31, maker-scaffold610-augustus-gene-1.41, maker-scaffold7152-augustus-gene-0.13, maker-scaffold5458-augustus-gene-1.36, maker-scaffold4983-snap-gene-0.38, augustus_masked-scaffold981-abinit-gene-2.12, maker-scaffold4810-snap-gene-0.11, maker-scaffold2152-snap-gene-0.30, maker-scaffold6707-augustus-gene-0.21, maker-scaffold4451-augustus-gene-2.60, maker-scaffold2296-augustus-gene-0.39, augustus_masked-scaffold12362-abinit-gene-0.2, maker-scaffold1820-augustus-gene-1.28, snap_masked-scaffold7874-abinit-gene-0.21,
maker-scaffold326-augustus-gene-1.41, maker-scaffold3062-augustus-gene-0.23, maker-scaffold4585-augustus-gene-2.21, maker-scaffold5807-augustus-gene-0.30, maker-scaffold3247-snap-gene-0.37, maker-scaffold11892-augustus-gene-0.10, maker-scaffold3287-snap-gene-1.17, maker-scaffold2049-augustus-gene-1.15, maker-scaffold6383-augustus-gene-1.39, snap_masked-scaffold3117-abinit-gene-0.23, maker-scaffold7402-snap-gene-0.31, snap_masked-scaffold2644-abinit-gene-0.16, maker-scaffold6372-augustus-gene-0.28, maker-scaffold2003-augustus-gene-1.37, maker-scaffold1405-augustus-gene-0.28, maker-scaffold51-augustus-gene-2.31, maker-scaffold1109-augustus-gene-2.39, maker-scaffold11034-augustus-gene-0.36, snap_masked-scaffold1593-abinit-gene-0.23, maker-scaffold7021-snap-gene-0.7, maker-scaffold105-augustus-gene-2.57, augustus_masked-scaffold4543-abinit-gene-0.1, maker-scaffold1069-augustus-gene-1.27, maker-scaffold2176-snap-gene-2.15, maker-scaffold5486-augustus-gene-2.44,
snap_masked-C8506019-abinit-gene-0.1, maker-scaffold2913-snap-gene-0.35, maker-scaffold3541-snap-gene-1.64, maker-scaffold15819-snap-gene-0.12, maker-scaffold10236-snap-gene-0.48, maker-scaffold231-augustus-gene-2.37, maker-scaffold241-snap-gene-0.27, augustus_masked-scaffold1050-abinit-gene-0.10, snap_masked-scaffold3604-abinit-gene-0.24, augustus_masked-scaffold2335-abinit-gene-0.0, maker-scaffold3548-snap-gene-2.60, maker-scaffold9899-snap-gene-0.5, maker-scaffold5742-snap-gene-1.19, maker-scaffold2400-augustus-gene-0.34, maker-scaffold8510-augustus-gene-0.13, maker-scaffold9444-augustus-gene-0.25, maker-scaffold435-augustus-gene-0.24, maker-scaffold1882-snap-gene-0.46, snap_masked-scaffold4407-abinit-gene-0.13, maker-scaffold3108-augustus-gene-0.35, augustus_masked-scaffold2987-abinit-gene-0.2, augustus_masked-scaffold1952-abinit-gene-0.2, maker-scaffold3140-augustus-gene-2.13, maker-scaffold7016-augustus-gene-0.5, maker-scaffold1101-snap-gene-0.32,
maker-scaffold1345-augustus-gene-0.46, augustus_masked-scaffold6881-abinit-gene-1.2, maker-scaffold5747-snap-gene-0.23, maker-scaffold3829-snap-gene-1.62, maker-scaffold527-snap-gene-0.26, maker-scaffold10722-snap-gene-0.2, maker-scaffold2847-snap-gene-0.29, maker-scaffold991-snap-gene-1.30, augustus_masked-scaffold14432-abinit-gene-0.1, augustus_masked-scaffold2847-abinit-gene-3.5, maker-scaffold187-augustus-gene-0.22, maker-scaffold5792-augustus-gene-1.21, augustus_masked-scaffold4324-abinit-gene-0.3, maker-scaffold5062-snap-gene-2.57, snap_masked-scaffold4197-abinit-gene-0.10, maker-scaffold2565-snap-gene-0.44, maker-scaffold1586-augustus-gene-0.18, maker-scaffold2706-snap-gene-0.44, maker-scaffold3829-snap-gene-0.53, augustus_masked-scaffold1098-abinit-gene-0.5, maker-scaffold5190-augustus-gene-0.34, maker-scaffold4659-snap-gene-0.37, augustus_masked-scaffold3182-abinit-gene-0.4, maker-scaffold4802-snap-gene-0.63, snap_masked-scaffold5167-abinit-gene-0.14,
maker-scaffold1155-snap-gene-2.12, maker-scaffold13309-snap-gene-0.37, maker-scaffold1419-snap-gene-0.36, snap_masked-scaffold6817-abinit-gene-0.5, maker-scaffold8794-augustus-gene-0.11, maker-scaffold13932-augustus-gene-0.6, augustus_masked-scaffold3896-abinit-gene-0.6, maker-scaffold9560-augustus-gene-0.26, maker-scaffold2466-augustus-gene-1.40, maker-scaffold3724-augustus-gene-0.47, maker-scaffold11836-augustus-gene-0.37, maker-scaffold355-snap-gene-1.18, maker-scaffold462-snap-gene-0.30, maker-scaffold1794-augustus-gene-0.32, maker-scaffold5285-snap-gene-0.15, maker-scaffold768-augustus-gene-1.20, maker-scaffold6072-augustus-gene-1.37, maker-scaffold243-augustus-gene-0.31, maker-scaffold5186-snap-gene-0.29, maker-scaffold15257-augustus-gene-0.9, maker-scaffold8800-augustus-gene-0.41, maker-scaffold2404-augustus-gene-0.33, maker-scaffold18230-snap-gene-0.2, maker-scaffold2497-augustus-gene-1.41, maker-scaffold2600-snap-gene-1.67,
maker-scaffold1083-snap-gene-1.47, augustus_masked-scaffold867-abinit-gene-0.5, maker-scaffold2578-snap-gene-1.36, augustus_masked-scaffold5567-abinit-gene-1.10, maker-scaffold6306-augustus-gene-0.33, maker-scaffold352-snap-gene-0.33, maker-scaffold6383-snap-gene-2.53, maker-scaffold2694-augustus-gene-2.27, maker-scaffold1641-augustus-gene-1.36, maker-scaffold1628-augustus-gene-1.51, maker-scaffold7413-augustus-gene-0.29, maker-scaffold343-augustus-gene-0.49, snap_masked-scaffold8086-abinit-gene-0.13, maker-scaffold9237-snap-gene-0.42, maker-scaffold1667-snap-gene-0.41, snap_masked-scaffold398-abinit-gene-1.46, maker-scaffold960-augustus-gene-1.32, maker-scaffold355-augustus-gene-1.15, snap_masked-scaffold9223-abinit-gene-0.16, maker-scaffold2533-snap-gene-2.19, maker-scaffold8262-snap-gene-1.17, maker-scaffold4342-augustus-gene-0.29, maker-scaffold3582-snap-gene-0.28, maker-scaffold1023-augustus-gene-0.34, snap_masked-scaffold2320-abinit-gene-0.25,
maker-scaffold13989-augustus-gene-0.4, maker-scaffold133-augustus-gene-0.30, maker-scaffold1508-snap-gene-0.28, maker-scaffold4723-augustus-gene-1.36, maker-scaffold10686-augustus-gene-0.14, maker-scaffold9837-snap-gene-0.27, maker-scaffold1538-snap-gene-0.36, maker-scaffold1604-augustus-gene-1.35, maker-scaffold2975-snap-gene-3.44, snap_masked-scaffold3496-abinit-gene-0.14, maker-scaffold7161-snap-gene-0.29, maker-scaffold521-snap-gene-1.33, maker-scaffold6436-snap-gene-0.22, maker-scaffold9162-augustus-gene-0.51, maker-scaffold10471-snap-gene-0.27, maker-scaffold2776-augustus-gene-1.16, snap_masked-scaffold1514-abinit-gene-0.8, maker-scaffold3116-augustus-gene-0.28, augustus_masked-scaffold4445-abinit-gene-0.1, maker-scaffold1468-augustus-gene-0.38, maker-scaffold5494-augustus-gene-1.26, maker-scaffold4270-augustus-gene-0.24, maker-scaffold6001-snap-gene-0.1, maker-scaffold2660-snap-gene-0.28, maker-scaffold1414-augustus-gene-0.12,
maker-scaffold699-snap-gene-2.39, maker-scaffold9235-snap-gene-0.25, maker-scaffold5482-augustus-gene-0.35, maker-scaffold4461-augustus-gene-0.11, maker-scaffold561-augustus-gene-1.51, maker-scaffold913-snap-gene-0.34, maker-scaffold2873-augustus-gene-0.35, snap_masked-scaffold3553-abinit-gene-0.8, snap_masked-scaffold3250-abinit-gene-0.24, augustus_masked-scaffold3106-abinit-gene-0.20, maker-scaffold9496-snap-gene-0.25, maker-scaffold446-augustus-gene-1.14, maker-scaffold332-snap-gene-3.9, maker-scaffold4159-snap-gene-1.23, maker-scaffold4418-snap-gene-0.28, maker-scaffold11069-snap-gene-0.27, maker-scaffold282-augustus-gene-0.27, maker-scaffold1004-augustus-gene-1.28, maker-scaffold2045-augustus-gene-3.52, maker-scaffold5068-snap-gene-0.26, maker-scaffold8554-augustus-gene-1.18, augustus_masked-scaffold1302-abinit-gene-0.11, snap_masked-scaffold1911-abinit-gene-0.26, maker-scaffold4690-augustus-gene-0.34, maker-scaffold3550-augustus-gene-0.29,
maker-scaffold7613-augustus-gene-0.35, maker-scaffold12370-augustus-gene-0.20, maker-scaffold3643-augustus-gene-0.29, maker-scaffold181-augustus-gene-3.37, maker-scaffold1489-augustus-gene-0.35, maker-scaffold2975-snap-gene-2.38, snap_masked-scaffold8421-abinit-gene-0.17, maker-scaffold4805-snap-gene-0.55, augustus_masked-scaffold1946-abinit-gene-1.14, augustus_masked-scaffold1515-abinit-gene-1.0, snap_masked-scaffold8564-abinit-gene-0.34, maker-scaffold8746-snap-gene-0.28, maker-scaffold1676-augustus-gene-1.33, snap_masked-scaffold3097-abinit-gene-0.14, maker-scaffold4640-augustus-gene-1.17, maker-scaffold3047-snap-gene-0.41, maker-scaffold2739-snap-gene-1.31, maker-scaffold4404-snap-gene-0.31, maker-scaffold4057-snap-gene-0.35, maker-scaffold884-snap-gene-1.23, maker-scaffold99-augustus-gene-1.41, augustus_masked-scaffold562-abinit-gene-1.3, maker-scaffold2243-augustus-gene-0.21, maker-scaffold5804-snap-gene-1.48, maker-scaffold9237-augustus-gene-0.31,
maker-scaffold4647-augustus-gene-1.38, maker-scaffold1098-snap-gene-2.52, maker-scaffold6369-augustus-gene-1.26, maker-scaffold5498-snap-gene-0.36, maker-scaffold7242-snap-gene-0.26, maker-scaffold1023-augustus-gene-1.20, snap_masked-scaffold10512-abinit-gene-0.4, maker-scaffold72-snap-gene-1.30, snap_masked-scaffold7868-abinit-gene-0.12, maker-scaffold7419-snap-gene-0.28, maker-scaffold9950-augustus-gene-0.7, maker-scaffold4435-snap-gene-0.57, maker-scaffold370-augustus-gene-1.25, maker-scaffold610-augustus-gene-3.37, maker-scaffold2737-snap-gene-2.16, maker-scaffold5530-snap-gene-1.31, snap_masked-scaffold1118-abinit-gene-1.20, maker-scaffold8847-snap-gene-0.26, maker-scaffold5850-snap-gene-0.13, snap_masked-scaffold9418-abinit-gene-0.16, maker-scaffold782-snap-gene-1.32, augustus_masked-scaffold3674-abinit-gene-0.6, maker-scaffold1859-snap-gene-1.45, maker-scaffold490-augustus-gene-1.37, maker-scaffold4515-augustus-gene-0.32

Regulon: maker-scaffold1109-augustus-gene-0.28 targets
